UMP biosynthesis via de novo pathway in Mesocricetus auratus

Class: Pyrimidine metabolism. Proteins placed by automatic annotation (unreviewed entries).

Sub-pathway: (S)-dihydroorotate from bicarbonate
Step 2 of 3: aspartate carbamoyltransferase (EC 2.1.3.2); carbamoyl-phosphate synthase (glutamine-hydrolyzing) (EC 6.3.5.5); dihydroorotase (EC 3.5.2.3); carbamoyl-phosphate synthase (ammonia) (EC 6.3.4.16); glutaminase (EC 3.5.1.2). Genes: Cad (A0A1U7QS73)
  carbamoyl phosphate + L-aspartate = N-carbamoyl-L-aspartate + phosphate + H(+) [RHEA:20013]
  hydrogencarbonate + L-glutamine + 2 ATP + H2O = carbamoyl phosphate + L-glutamate + 2 ADP + phosphate + 2 H(+) [RHEA:18633]
  (S)-dihydroorotate + H2O = N-carbamoyl-L-aspartate + H(+) [RHEA:24296]
  hydrogencarbonate + NH4(+) + 2 ATP = carbamoyl phosphate + 2 ADP + phosphate + 2 H(+) [RHEA:18029]
  L-glutamine + H2O = L-glutamate + NH4(+) [RHEA:15889]

Sub-pathway: orotate from (S)-dihydroorotate (quinone route)
Step 1 of 1: dihydroorotate dehydrogenase (quinone) (EC 1.3.5.2). Genes: Dhodh (A0A1U7QFW4)
  (S)-dihydroorotate + a quinone = orotate + a quinol [RHEA:30187]

Sub-pathway: UMP from orotate
Step 2 of 2: orotidine-5'-phosphate decarboxylase (EC 4.1.1.23); orotate phosphoribosyltransferase (EC 2.4.2.10). Genes: Umps (A0A1U7QG66)
  orotidine 5'-phosphate + H(+) = UMP + CO2 [RHEA:11596]
  orotidine 5'-phosphate + diphosphate = orotate + 5-phospho-alpha-D-ribose 1-diphosphate [RHEA:10380]
